Phosphatidylethanolamine biosynthesis in Shewanella fodinae

Class: Phospholipid metabolism. Proteins placed by automatic annotation (unreviewed entries).

Sub-pathway: phosphatidylethanolamine from CDP-diacylglycerol
Step 2 of 2: phosphatidylserine decarboxylase (EC 4.1.1.65). Genes: psd (EDC91_103210, A0A4R2FKZ3)
  a 1,2-diacyl-sn-glycero-3-phospho-L-serine + H(+) = a 1,2-diacyl-sn-glycero-3-phosphoethanolamine + CO2 [RHEA:20828]
